UMP biosynthesis via salvage pathway in Pantoea vagans

Class: Pyrimidine metabolism. Proteins placed by automatic annotation (unreviewed entries).

Sub-pathway: UMP from uridine
Step 1 of 1: uridine/cytidine kinase (EC 2.7.1.48). Genes: udk (LK04_06025, A0A0U3UN31)
  cytidine + ATP = CMP + ADP + H(+) [RHEA:24674]
  uridine + ATP = UMP + ADP + H(+) [RHEA:16825]

Sub-pathway: uracil from uridine (phosphorylase route)
Step 1 of 1: uridine phosphorylase (EC 2.4.2.3); pyrimidine-nucleoside phosphorylase (EC 2.4.2.2). Genes: LK04_17945 (A0A0U3TMP6)
  uridine + phosphate = alpha-D-ribose 1-phosphate + uracil [RHEA:24388]

Sub-pathway: UMP from uracil
Step 1 of 1: uracil phosphoribosyltransferase (EC 2.4.2.9). Genes: upp (LK04_04325, A0A0U3TG75)
  UMP + diphosphate = 5-phospho-alpha-D-ribose 1-diphosphate + uracil [RHEA:13017]
